# Riboflavin metabolism - Primulina eburnea
KEGG pathway pebu00740
Organism: Primulina eburnea (Eukaryotes > Plants > Eudicots > African violet family)
The steps and any description are KEGG's general ones. This genome's genes are matched to them by orthology.
Class: Metabolism > Metabolism of cofactors and vitamins

Riboflavin biosynthesis, plants and bacteria, GTP => riboflavin/FMN/FAD (module M00125, complete in this genome):
(1) GTP => 2,5-Diamino-6-(5-phospho-D-ribosylamino)pyrimidin-4(3H)-one. GTP + 4 H2O <=> Formate + 2,5-Diamino-6-(5-phospho-D-ribosylamino)pyrimidin-4(3H)-one + 2 Orthophosphate (R00425, EC 3.5.4.25). Catalysed by 3,4-dihydroxy 2-butanone 4-phosphate synthase / GTP cyclohydrolase II: 140811670, 140814516, 140839371.
(2) 2,5-Diamino-6-(5-phospho-D-ribosylamino)pyrimidin-4(3H)-one => 5-Amino-6-(5'-phosphoribosylamino)uracil. 2,5-Diamino-6-(5-phospho-D-ribosylamino)pyrimidin-4(3H)-one + H2O <=> 5-Amino-6-(5'-phosphoribosylamino)uracil + Ammonia (R03459, EC 3.5.4.26). Catalysed by diaminohydroxyphosphoribosylaminopyrimidine deaminase / 5-amino-6-(5-phosphoribosylamino)uracil reductase: 140816458, 140839016.
(3) 5-Amino-6-(5'-phosphoribosylamino)uracil => 5-Amino-6-(5'-phospho-D-ribitylamino)uracil. 5-Amino-6-(5'-phospho-D-ribitylamino)uracil + NADP+ <=> 5-Amino-6-(5'-phosphoribosylamino)uracil + NADPH + H+ (R03458, EC 1.1.1.193). Catalysed by diaminohydroxyphosphoribosylaminopyrimidine deaminase / 5-amino-6-(5-phosphoribosylamino)uracil reductase: 140816458, 140839016.
(4) 5-Amino-6-(5'-phospho-D-ribitylamino)uracil => 5-Amino-6-(1-D-ribitylamino)uracil. 5-Amino-6-(5'-phospho-D-ribitylamino)uracil + H2O <=> 5-Amino-6-(1-D-ribitylamino)uracil + Orthophosphate (R07280, EC 3.1.3.104). Catalysed by FMN hydrolase / 5-amino-6-(5-phospho-D-ribitylamino)uracil phosphatase: 140816358; 5-amino-6-(5-phospho-D-ribitylamino)uracil phosphatase: 140831215, 140834563.
(5) New starting compound: D-Ribulose 5-phosphate => L-3,4-Dihydroxybutan-2-one 4-phosphate. D-Ribulose 5-phosphate <=> L-3,4-Dihydroxybutan-2-one 4-phosphate + Formate (R07281, EC 4.1.99.12). Catalysed by 3,4-dihydroxy 2-butanone 4-phosphate synthase / GTP cyclohydrolase II: 140811670, 140814516, 140839371.
(6) 5-Amino-6-(1-D-ribitylamino)uracil + L-3,4-Dihydroxybutan-2-one 4-phosphate => 6,7-Dimethyl-8-(D-ribityl)lumazine. 5-Amino-6-(1-D-ribitylamino)uracil + L-3,4-Dihydroxybutan-2-one 4-phosphate <=> 6,7-Dimethyl-8-(D-ribityl)lumazine + 2 H2O + Orthophosphate (R04457, EC 2.5.1.78). Catalysed by 6,7-dimethyl-8-ribityllumazine synthase: 140829398, 140835093.
(7) 6,7-Dimethyl-8-(D-ribityl)lumazine => Riboflavin. 2 6,7-Dimethyl-8-(D-ribityl)lumazine <=> Riboflavin + 5-Amino-6-(1-D-ribitylamino)uracil (R00066, EC 2.5.1.9). Catalysed by riboflavin synthase: 140836992.
(8) Riboflavin => FMN. ATP + Riboflavin <=> ADP + FMN (R00549, EC 2.7.1.26). Catalysed by riboflavin kinase / FMN hydrolase: 140810939, 140822857.
(9) FMN => FAD. ATP + FMN <=> Diphosphate + FAD (R00161, EC 2.7.7.2). Catalysed by FAD synthetase: 140823358.

Further reactions:
FMN => Riboflavin. FMN + H2O <=> Riboflavin + Orthophosphate (R00548, EC 3.1.3.102, 3.1.3.2). Catalysed by tartrate-resistant acid phosphatase type 5: 140808903, 140837178; FMN hydrolase / 5-amino-6-(5-phospho-D-ribitylamino)uracil phosphatase: 140816358; riboflavin kinase / FMN hydrolase: 140810939, 140822857.
FAD => FMN. FAD + H2O <=> AMP + FMN (R00160, EC 3.6.1.18, 3.6.1.9). Catalysed by ectonucleotide pyrophosphatase/phosphodiesterase family member 1/3: 140818068, 140825867; ADP-ribose/FAD diphosphatase: 140833022.
Prenol => Dimethylallyl phosphate. Prenol + ATP <=> Dimethylallyl phosphate + ADP (R12897, EC 2.7.1.-). Catalysed by hydroxyethylthiazole kinase: 140835169.

Modules complete in this genome:
Riboflavin biosynthesis, plants and bacteria, GTP => riboflavin/FMN/FAD (M00125)
